Beta-alanine biosynthesis I

Organism: Fragaria vesca
Source: Plant Reactome R-FVE-1119567; GO: beta-alanine biosynthetic process (GO:0019483)

Inferred computationally, by protein orthology, from the curated rice pathway; names of forms and residue numbers follow that pathway's proteins.

Parent pathway: Amino acid biosynthesis

Steps, following the curated links (steps without a link are placed after those that make their inputs):

Step 1: Conversion of spermidine to spermine
Equation: SPM + H2O2 + 3-aminopropionaldehyde -> O2 + SPN + H2O
Compartment: cytosol
Enzyme or catalyst: mrna29468.1-v1.0-hybrid [plasma membrane], spermine oxidase activity (EC 1.5.3.16)
Where:
  SPM = spermidine(3+)
  3-aminopropionaldehyde = 3-aminopropanal
  SPN = spermine(4+)

Step 2: Conversion of spermine to spermidine
Equation: SPN + O2 + H2O -> SPM + H2O2 + 3-aminopropionaldehyde
Compartment: cytosol
Enzyme or catalyst: mrna29471.1-v1.0-hybrid [plasma membrane], spermine oxidase activity (EC 1.5.3.16)

Step 3: Conversion of spermidine to 1,3-diaminopropane
Equation: H2O + hydrogen acceptor + SPM -> hydrogen donor + 4-aminobutanal + 1,3-diaminopropane
Compartment: cytosol
Enzyme or catalyst: mrna29471.1-v1.0-hybrid [plasma membrane], obsolete spermidine oxidase (propane-1,3-diamine-forming) activity (EC 1.5.3.14)
Where:
  1,3-diaminopropane = trimethylenediamine
Next: step 4

Step 4: Conversion of 1,3-diaminopropane to 3-aminopropionaldehyde
Equation: 1,3-diaminopropane + H2O + O2 -> 3-aminopropionaldehyde + NH3 + H2O2
Compartment: cytosol
Enzyme or catalyst: Homologues of Amine oxidase, primary methylamine oxidase activity (EC 1.4.3.21)
Where:
  Homologues of Amine oxidase = any of mrna09878.1-v1.0-hybrid, mrna09879.1-v1.0-hybrid, mrna15453.1-v1.0-hybrid
Next: step 5

Step 5: Conversion of 3-aminopropionaldehyde to beta-alanine
Equation: 3-aminopropionaldehyde + NAD(P)+ + H2O -> b-Ala + NAD(P)H
Compartment: cytosol
Enzyme or catalyst: mrna12521.1-v1.0-hybrid, aldehyde dehydrogenase (NAD+) activity (EC 1.2.1.3)
Where:
  NAD(P)+ = any of NAD+, NADP+
  b-Ala = beta-alanine zwitterion
  NAD(P)H = any of NADH, NADPH
Leads on, in another pathway, to: Beta-alanine methylation (in Beta-alanine betaine biosynthesis); Beta-alanine betaine biosynthesis

Genes (6): mrna09878.1-v1.0-hybrid, mrna09879.1-v1.0-hybrid, mrna12521.1-v1.0-hybrid, mrna15453.1-v1.0-hybrid, mrna29468.1-v1.0-hybrid, mrna29471.1-v1.0-hybrid